L-arginine biosynthesis in Acidihalobacter aeolianus

Class: Amino-acid biosynthesis. Proteins placed by automatic annotation (unreviewed entries).

Sub-pathway: N(2)-acetyl-L-ornithine from L-glutamate
Step 1 of 4: amino-acid N-acetyltransferase (EC 2.3.1.1). Genes: argA (BJI67_12015, A0A1D8K9R5)
  L-glutamate + acetyl-CoA = N-acetyl-L-glutamate + CoA + H(+) [RHEA:24292]
Step 1 of 4: amino-acid N-acetyltransferase (EC 2.3.1.1); glutamate N-acetyltransferase (EC 2.3.1.35). Genes: argJ (BJI67_13315, A0A1D8KAF1)
  L-glutamate + acetyl-CoA = N-acetyl-L-glutamate + CoA + H(+) [RHEA:24292]
  N(2)-acetyl-L-ornithine + L-glutamate = N-acetyl-L-glutamate + L-ornithine [RHEA:15349]
Step 2 of 4: acetylglutamate kinase (EC 2.7.2.8). Genes: argB (BJI67_15130, A0A1D8KB84)
  N-acetyl-L-glutamate + ATP = N-acetyl-L-glutamyl 5-phosphate + ADP [RHEA:14629]
Step 3 of 4: N-acetyl-gamma-glutamyl-phosphate reductase (EC 1.2.1.38). Genes: argC (BJI67_12340, A0A1D8KCC4)
  N-acetyl-L-glutamate 5-semialdehyde + phosphate + NADP(+) = N-acetyl-L-glutamyl 5-phosphate + NADPH + H(+) [RHEA:21588]
Step 4 of 4: acetylornithine transaminase (EC 2.6.1.11). Genes: argD (BJI67_12150, A0A1D8K9U1)
  N(2)-acetyl-L-ornithine + 2-oxoglutarate = N-acetyl-L-glutamate 5-semialdehyde + L-glutamate [RHEA:18049]

Sub-pathway: carbamoyl phosphate from bicarbonate
Step 1 of 1: carbamoyl-phosphate synthase (glutamine-hydrolyzing) (EC 6.3.5.5). Genes: carA (BJI67_09880, A0A1D8K8T2)
  hydrogencarbonate + L-glutamine + 2 ATP + H2O = carbamoyl phosphate + L-glutamate + 2 ADP + phosphate + 2 H(+) [RHEA:18633]
  L-glutamine + H2O = L-glutamate + NH4(+) [RHEA:15889]
Step 1 of 1: carbamoyl-phosphate synthase (glutamine-hydrolyzing) (EC 6.3.5.5); carbamoyl-phosphate synthase (ammonia) (EC 6.3.4.16). Genes: carB (BJI67_09875, A0A1D8K8R7)
  hydrogencarbonate + L-glutamine + 2 ATP + H2O = carbamoyl phosphate + L-glutamate + 2 ADP + phosphate + 2 H(+) [RHEA:18633]
  hydrogencarbonate + NH4(+) + 2 ATP = carbamoyl phosphate + 2 ADP + phosphate + 2 H(+) [RHEA:18029]

Sub-pathway: L-arginine from L-ornithine and carbamoyl phosphate
Step 2 of 3: argininosuccinate synthase (EC 6.3.4.5). Genes: argG (BJI67_12080, A0A1D8K9T4)
  L-citrulline + L-aspartate + ATP = 2-(N(omega)-L-arginino)succinate + AMP + diphosphate + H(+) [RHEA:10932]
Step 3 of 3: argininosuccinate lyase (EC 4.3.2.1). Genes: argH (BJI67_00095, A0A1D8K3Y8)
  2-(N(omega)-L-arginino)succinate = fumarate + L-arginine [RHEA:24020]
